CoA synthesis in Roseburia inulinivorans ERR1022293
Subsystem of AGORA2 Roseburia inulinivorans ERR1022293, a genome-scale metabolic model of Roseburia inulinivorans ERR1022293, version 2.01. It holds 7 reactions and 4 genes.

- apoprotein + CoA → acyl carrier protein + H+ + adenosine 3,5-bismonophosphate(4-) in the cytosol. acyl-carrier protein synthase (EC 2.7.8.7), no gene assigned.
- 2-Dehydropantoate + H+ + NADPH ⇌ NADP+ + (R)-Pantoate in the cytosol. 2 dehydropantoate 2 reductase (EC 1.1.1.169), encoded by ERR1022293.contigs.RAST.CDS.3230.
- ATP + (R)-Pantothenate → D-4-Phosphopantothenate + ADP + H+ in the cytosol. Pantothenate Kinase (EC 2.7.1.33), encoded by ERR1022293.contigs.RAST.CDS.2710.
- D-4-Phosphopantothenate + ATP + L-cysteine → N-((R)-4-Phosphopantothenoyl)-L-cysteine + AMP + H+ + Diphosphate in the cytosol. Phosphopantothenate-Cysteine Ligase (EC 6.3.2.-, 6.3.2.5), no gene assigned.
- N-((R)-4-Phosphopantothenoyl)-L-cysteine + H+ → CO2 + Pantetheine 4-phosphate in the cytosol. Phosphopantothenoylcysteine Decarboxylase (EC 4.1.1.36), no gene assigned.
- ATP + H+ + Pantetheine 4-phosphate → Dephospho-CoA + Diphosphate in the cytosol. Phosphopantetheine Adenylyltransferase (Ec 2.7.7.3), encoded by ERR1022293.contigs.RAST.CDS.2127.
- ATP + Dephospho-CoA → ADP + CoA + H+ in the cytosol. Dephospho Coenzyme A Kinase (EC 2.7.1.24), encoded by ERR1022293.contigs.RAST.CDS.2015.

Genes: ERR1022293.contigs.RAST.CDS.2015, ERR1022293.contigs.RAST.CDS.3230, ERR1022293.contigs.RAST.CDS.2710, ERR1022293.contigs.RAST.CDS.2127